Pathway: Non-homologous end-joining - Chryseobacterium rhizoplanae
KEGG pathway crhi03450
Organism: Chryseobacterium rhizoplanae (Prokaryotes > Bacteria > Bacteroidota > Chryseobacterium)
Genes are placed on KEGG's reference pathway by orthology. The organism may not use every step.
Class: Genetic Information Processing > Replication and repair

Nonhomologous end joining (NHEJ) eliminates DNA double-strand breaks (DSBs) by direct ligation. NHEJ involves binding of the KU heterodimer to double-stranded DNA ends, recruitment of DNA-PKcs (MRX complex in yeast), processing of ends, and recruitment of the DNA ligase IV (LIG4)-XRCC4 complex, which brings about ligation. A recent study shows that bacteria accomplish NHEJ using just two proteins (Ku and DNA ligase), whereas eukaryotes require many factors. NHEJ repairs DSBs at all stages of the cell cycle, bringing about the ligation of two DNA DSBs without the need for sequence homology, and so is error-prone.

Genes:
  KB553_12840: Ku protein [K10979]
  ligD (KB553_12850): DNA ligase D [K01971; EC 6.5.1.1]
